MapMan bin: Photosynthesis > calvin cycle > ribulose-1,5-bisphosphat carboxylase/oxygenase (RuBisCo) activity > RuBisCo regulation
Species: Zostera marina
Database: MapMan bin assignment (PLAZA 5.0)
Identifier: 1.2.1.3
Parent bin: Photosynthesis > calvin cycle > ribulose-1,5-bisphosphat carboxylase/oxygenase (RuBisCo) activity
Child terms with annotated genes: Photosynthesis > calvin cycle > ribulose-1,5-bisphosphat carboxylase/oxygenase (RuBisCo) activity > RuBisCo regulation > lysine N-methyltransferase (RbcMT) (1); Photosynthesis > calvin cycle > ribulose-1,5-bisphosphat carboxylase/oxygenase (RuBisCo) activity > RuBisCo regulation > ATP-dependent activase (RCA) (2); Photosynthesis > calvin cycle > ribulose-1,5-bisphosphat carboxylase/oxygenase (RuBisCo) activity > RuBisCo regulation > xylulose-1,5-bisphosphate phosphatase (CbbY) (1); Photosynthesis > calvin cycle > ribulose-1,5-bisphosphat carboxylase/oxygenase (RuBisCo) activity > RuBisCo regulation > carboxy-D-arabinitol-1-phosphatase (CA1PP) (1); Photosynthesis > calvin cycle > ribulose-1,5-bisphosphat carboxylase/oxygenase (RuBisCo) activity > RuBisCo regulation > rbcL-mRNA stability factor (MRL1) (1)

Photosynthesis > calvin cycle > ribulose-1,5-bisphosphat carboxylase/oxygenase (RuBisCo) activity > RuBisCo regulation > lysine N-methyltransferase (RbcMT) (1):
Zosma01g05050

Photosynthesis > calvin cycle > ribulose-1,5-bisphosphat carboxylase/oxygenase (RuBisCo) activity > RuBisCo regulation > ATP-dependent activase (RCA) (2):
Zosma01g16170, Zosma01g25520

Photosynthesis > calvin cycle > ribulose-1,5-bisphosphat carboxylase/oxygenase (RuBisCo) activity > RuBisCo regulation > xylulose-1,5-bisphosphate phosphatase (CbbY) (1):
Zosma04g00730

Photosynthesis > calvin cycle > ribulose-1,5-bisphosphat carboxylase/oxygenase (RuBisCo) activity > RuBisCo regulation > carboxy-D-arabinitol-1-phosphatase (CA1PP) (1):
Zosma01g19970

Photosynthesis > calvin cycle > ribulose-1,5-bisphosphat carboxylase/oxygenase (RuBisCo) activity > RuBisCo regulation > rbcL-mRNA stability factor (MRL1) (1):
Zosma01g10790
